Organism: Wolfiporia cocos MD-104 SS10. Proteins placed by automatic annotation (unreviewed entries).

Member: glutamate synthase (NADH) (EC 1.4.1.14). Genes: WOLCODRAFT_23115 (A0A2H3J7E4)
  2 L-glutamate + NAD(+) = L-glutamine + 2-oxoglutarate + NADH + H(+) [RHEA:13753]

Pathway: nitrogen metabolism (energy metabolism) in Wolfiporia cocos MD-104 SS10.
